Bostr.12302s0138 targets
Boechera stricta, PlantRegMap

Method: promoter scan with the factor's binding motif, no further support

Genes with the motif in their promoter (797):
Bostr.0556s0206, Bostr.12302s0030, Bostr.26833s0139, Bostr.20129s0355, Bostr.10064s0069, Bostr.25542s0121, Bostr.30275s0373, Bostr.22495s0006, Bostr.15654s0096, Bostr.2128s0154, Bostr.29223s0005, Bostr.23794s0334, Bostr.7128s0231, Bostr.5325s0113, Bostr.30057s0093, Bostr.15697s0257, Bostr.30222s0001, Bostr.10273s0152, Bostr.15697s0266, Bostr.7128s0496, Bostr.13208s0049, Bostr.12659s0093, Bostr.7128s0131, Bostr.28625s0245, Bostr.8169s0018,
Bostr.23794s0499, Bostr.6251s0004, Bostr.19424s0154, Bostr.0697s0140, Bostr.1460s0010, Bostr.20505s0039, Bostr.22252s0077, Bostr.7867s1465, Bostr.7867s1333, Bostr.21132s0015, Bostr.12302s0133, Bostr.7200s0029, Bostr.7867s0065, Bostr.13671s0363, Bostr.10273s0138, Bostr.7867s0152, Bostr.10058s0021, Bostr.3148s0229, Bostr.10040s0298, Bostr.26326s0152, Bostr.7867s0555, Bostr.15774s0198, Bostr.7903s0005, Bostr.18473s0238, Bostr.13158s0027,
Bostr.10273s0458, Bostr.15697s0211, Bostr.10199s0159, Bostr.19424s0359, Bostr.26833s0839, Bostr.9638s0089, Bostr.30057s0071, Bostr.13129s0322, Bostr.10040s0273, Bostr.0568s0166, Bostr.24513s0030, Bostr.1774s0010, Bostr.23794s0671, Bostr.23794s0644, Bostr.22157s0065, Bostr.13129s0137, Bostr.9345s0001, Bostr.0556s0020, Bostr.7128s0557, Bostr.26959s0128, Bostr.7128s0157, Bostr.19424s0109, Bostr.10689s0134, Bostr.15697s0199, Bostr.13671s0246,
Bostr.18308s0001, Bostr.18473s0138, Bostr.23794s0214, Bostr.26675s0046, Bostr.21132s0005, Bostr.2021s0123, Bostr.30057s0025, Bostr.2570s0220, Bostr.7128s0590, Bostr.3288s0159, Bostr.8169s0003, Bostr.0124s0150, Bostr.3359s0131, Bostr.21554s0009, Bostr.22539s0003, Bostr.23794s0623, Bostr.0556s0726, Bostr.26959s0247, Bostr.6864s0289, Bostr.25463s0359, Bostr.25993s0284, Bostr.26959s0238, Bostr.26675s0065, Bostr.2128s0081, Bostr.19424s0542,
Bostr.18351s0262, Bostr.10199s0110, Bostr.15774s0239, Bostr.3148s0124, Bostr.7867s0786, Bostr.2021s0006, Bostr.10040s0284, Bostr.7867s1294, Bostr.25375s0018, Bostr.7305s0023, Bostr.7128s0383, Bostr.7867s0818, Bostr.2902s0088, Bostr.15774s0279, Bostr.27991s0035, Bostr.6864s0015, Bostr.23794s0009, Bostr.7305s0022, Bostr.13129s0132, Bostr.12659s0097, Bostr.25993s0422, Bostr.6773s0006, Bostr.19424s0045, Bostr.10064s0001, Bostr.29827s0064,
Bostr.27991s0091, Bostr.19424s0471, Bostr.26833s0015, Bostr.20129s0389, Bostr.22157s0064, Bostr.25525s0001, Bostr.10040s0130, Bostr.25004s0001, Bostr.6864s0147, Bostr.7128s0099, Bostr.25993s0411, Bostr.12302s0154, Bostr.9600s0010, Bostr.18473s0206, Bostr.13671s0176, Bostr.7867s0794, Bostr.12659s0373, Bostr.30275s0209, Bostr.30275s0481, Bostr.0556s0065, Bostr.20055s0001, Bostr.29223s0056, Bostr.7867s0609, Bostr.13158s0224, Bostr.29514s0026,
Bostr.29827s0049, Bostr.26527s0060, Bostr.29223s0177, Bostr.12659s0072, Bostr.26959s0064, Bostr.20129s0169, Bostr.6251s0162, Bostr.25219s0143, Bostr.10689s0076, Bostr.0568s0182, Bostr.7867s0366, Bostr.16335s0080, Bostr.10273s0090, Bostr.19424s0545, Bostr.30057s0097, Bostr.7128s0240, Bostr.17775s0029, Bostr.17053s0001, Bostr.27299s0001, Bostr.10689s0098, Bostr.7200s0062, Bostr.6251s0136, Bostr.20903s0115, Bostr.22157s0005, Bostr.7867s0199,
Bostr.30275s0196, Bostr.25463s0030, Bostr.2570s0121, Bostr.22252s0111, Bostr.15774s0205, Bostr.10273s0424, Bostr.18473s0217, Bostr.30057s0082, Bostr.7128s0508, Bostr.7867s1029, Bostr.7867s0103, Bostr.29827s0151, Bostr.12659s0129, Bostr.13158s0350, Bostr.26675s0004, Bostr.0568s0573, Bostr.26959s0395, Bostr.7128s0331, Bostr.19424s0795, Bostr.26833s0950, Bostr.7867s0662, Bostr.12659s0022, Bostr.30275s0174, Bostr.30275s0089, Bostr.26959s0381,
Bostr.28625s0128, Bostr.7867s0633, Bostr.11585s0001, Bostr.13129s0061, Bostr.26675s0249, Bostr.10273s0390, Bostr.7128s0457, Bostr.29027s0002, Bostr.27895s0059, Bostr.26326s0039, Bostr.8819s0101, Bostr.5325s0146, Bostr.7867s1028, Bostr.26527s0038, Bostr.0568s0132, Bostr.6251s0161, Bostr.25993s0352, Bostr.15654s0017, Bostr.1460s0021, Bostr.7867s1376, Bostr.17775s0005, Bostr.3279s0037, Bostr.0568s0001, Bostr.24513s0145, Bostr.12659s0073,
Bostr.26527s0453, Bostr.0568s0576, Bostr.26675s0058, Bostr.23341s0001, Bostr.18351s0437, Bostr.2570s0188, Bostr.6864s0158, Bostr.26833s0232, Bostr.18606s0001, Bostr.29223s0104, Bostr.26833s0231, Bostr.3751s0031, Bostr.22252s0281, Bostr.19046s0096, Bostr.20505s0052, Bostr.27895s0118, Bostr.12302s0165, Bostr.22157s0063, Bostr.15774s0051, Bostr.6864s0052, Bostr.16335s0072, Bostr.17584s0004, Bostr.25993s0277, Bostr.29514s0020, Bostr.25219s0417,
Bostr.20129s0004, Bostr.15697s0113, Bostr.0124s0067, Bostr.30275s0056, Bostr.0568s0548, Bostr.9345s0063, Bostr.5325s0043, Bostr.6251s0100, Bostr.18351s0126, Bostr.19424s1077, Bostr.0597s0014, Bostr.15697s0443, Bostr.2570s0044, Bostr.0568s0364, Bostr.0597s0078, Bostr.15654s0016, Bostr.7867s1522, Bostr.10273s0223, Bostr.26675s0345, Bostr.0556s0603, Bostr.7128s0225, Bostr.9345s0012, Bostr.25542s0191, Bostr.25453s0001, Bostr.2128s0167,
Bostr.7867s0919, Bostr.13208s0028, Bostr.25219s0156, Bostr.13129s0356, Bostr.20129s0337, Bostr.26527s0239, Bostr.27991s0196, Bostr.24976s0001, Bostr.15774s0163, Bostr.22495s0009, Bostr.6300s0001, Bostr.7867s1293, Bostr.3877s0060, Bostr.26527s0296, Bostr.13129s0329, Bostr.20505s0157, Bostr.26675s0245, Bostr.10040s0308, Bostr.3877s0002, Bostr.3640s0009, Bostr.25463s0229, Bostr.6864s0005, Bostr.25004s0002, Bostr.29827s0239, Bostr.3359s0111,
Bostr.25463s0387, Bostr.21132s0017, Bostr.3717s0001, Bostr.30275s0127, Bostr.19046s0044, Bostr.19424s1092, Bostr.26833s0257, Bostr.17584s0021, Bostr.0556s0207, Bostr.7867s1452, Bostr.4825s0002, Bostr.20129s0212, Bostr.23794s0062, Bostr.7903s0085, Bostr.0568s0349, Bostr.26833s0126, Bostr.6864s0217, Bostr.0568s0131, Bostr.26833s0304, Bostr.12302s0087, Bostr.29246s0036, Bostr.19424s1076, Bostr.26527s0312, Bostr.25993s0225, Bostr.0556s0197,
Bostr.27895s0033, Bostr.13671s0206, Bostr.12659s0239, Bostr.9345s0038, Bostr.0697s0064, Bostr.13129s0368, Bostr.0556s0118, Bostr.26833s0407, Bostr.20903s0183, Bostr.30275s0018, Bostr.26675s0401, Bostr.24399s0026, Bostr.6864s0148, Bostr.8169s0020, Bostr.10273s0205, Bostr.4485s0001, Bostr.20821s0001, Bostr.25993s0461, Bostr.26326s0048, Bostr.22252s0191, Bostr.7200s0002, Bostr.2570s0207, Bostr.26959s0306, Bostr.7867s1456, Bostr.7867s1524,
Bostr.23794s0184, Bostr.12302s0008, Bostr.27991s0028, Bostr.0124s0110, Bostr.10089s0024, Bostr.12659s0332, Bostr.29827s0166, Bostr.5325s0063, Bostr.10040s0255, Bostr.13175s0072, Bostr.25463s0265, Bostr.15697s0179, Bostr.10273s0137, Bostr.27895s0042, Bostr.18473s0170, Bostr.7867s1012, Bostr.3127s0002, Bostr.30275s0301, Bostr.22157s0057, Bostr.20129s0226, Bostr.25219s0075, Bostr.30275s0137, Bostr.13671s0302, Bostr.26675s0415, Bostr.13671s0104,
Bostr.24399s0050, Bostr.7867s0307, Bostr.3148s0271, Bostr.25463s0085, Bostr.0124s0082, Bostr.25993s0556, Bostr.13671s0344, Bostr.15654s0011, Bostr.26326s0021, Bostr.2618s0043, Bostr.10089s0006, Bostr.20505s0140, Bostr.29827s0207, Bostr.10040s0238, Bostr.3877s0051, Bostr.10273s0467, Bostr.6251s0118, Bostr.13083s0056, Bostr.25542s0145, Bostr.10273s0103, Bostr.15654s0012, Bostr.1460s0157, Bostr.7867s0814, Bostr.7128s0113, Bostr.19424s0494,
Bostr.15774s0315, Bostr.26675s0273, Bostr.6758s0046, Bostr.29827s0245, Bostr.19424s0650, Bostr.3359s0041, Bostr.15774s0002, Bostr.7128s0567, Bostr.28794s0031, Bostr.26833s0416, Bostr.2618s0027, Bostr.2902s0122, Bostr.2570s0206, Bostr.20903s0074, Bostr.20505s0029, Bostr.19046s0095, Bostr.7200s0071, Bostr.19424s1097, Bostr.30275s0469, Bostr.7867s0029, Bostr.6251s0142, Bostr.7867s1523, Bostr.8169s0052, Bostr.10689s0027, Bostr.13208s0004,
Bostr.24513s0063, Bostr.7200s0057, Bostr.6864s0018, Bostr.20505s0175, Bostr.10273s0432, Bostr.25570s0006, Bostr.19424s1124, Bostr.19412s0005, Bostr.1460s0060, Bostr.0556s0119, Bostr.19424s0386, Bostr.2021s0014, Bostr.7128s0151, Bostr.12302s0053, Bostr.19046s0035, Bostr.14547s0005, Bostr.23794s0016, Bostr.28243s0014, Bostr.12659s0152, Bostr.26959s0192, Bostr.22252s0027, Bostr.26675s0379, Bostr.20129s0036, Bostr.7200s0117, Bostr.25993s0063,
Bostr.26675s0070, Bostr.28830s0002, Bostr.26833s0951, Bostr.26675s0041, Bostr.0568s0250, Bostr.7522s0001, Bostr.12302s0090, Bostr.12659s0138, Bostr.28243s0068, Bostr.0556s0139, Bostr.24399s0061, Bostr.10273s0207, Bostr.26833s0942, Bostr.26527s0263, Bostr.25570s0005, Bostr.2983s0177, Bostr.1460s0049, Bostr.13175s0107, Bostr.13129s0402, Bostr.20129s0415, Bostr.21132s0013, Bostr.3288s0138, Bostr.2021s0057, Bostr.19424s1012, Bostr.7128s0476,
Bostr.7867s0680, Bostr.5022s0113, Bostr.7128s0114, Bostr.7867s0729, Bostr.24513s0056, Bostr.28243s0031, Bostr.15697s0382, Bostr.0124s0062, Bostr.7867s1406, Bostr.28625s0256, Bostr.7867s0981, Bostr.10040s0098, Bostr.27991s0024, Bostr.8819s0130, Bostr.23997s0010, Bostr.14547s0006, Bostr.19046s0043, Bostr.25993s0302, Bostr.25993s0230, Bostr.2983s0125, Bostr.10040s0245, Bostr.25993s0076, Bostr.20129s0037, Bostr.10273s0264, Bostr.7128s0337,
Bostr.22157s0027, Bostr.0568s0370, Bostr.18473s0332, Bostr.18351s0017, Bostr.7867s1576, Bostr.0568s0199, Bostr.13158s0004, Bostr.22157s0062, Bostr.26833s0743, Bostr.2902s0290, Bostr.11793s0061, Bostr.10273s0159, Bostr.0597s0209, Bostr.1040s0055, Bostr.7903s0131, Bostr.10273s0072, Bostr.0556s0154, Bostr.2128s0056, Bostr.13129s0135, Bostr.15654s0062, Bostr.0597s0114, Bostr.23794s0772, Bostr.3279s0017, Bostr.26527s0397, Bostr.10273s0060,
Bostr.0568s0359, Bostr.26833s0284, Bostr.12302s0150, Bostr.10273s0175, Bostr.12659s0191, Bostr.25219s0319, Bostr.7128s0365, Bostr.17775s0027, Bostr.26833s0904, Bostr.23794s0557, Bostr.5763s0053, Bostr.0556s0104, Bostr.26675s0433, Bostr.26833s0637, Bostr.7128s0138, Bostr.25371s0001, Bostr.18473s0304, Bostr.13175s0021, Bostr.0556s0169, Bostr.13129s0019, Bostr.1460s0040, Bostr.7128s0187, Bostr.7128s0345, Bostr.29257s0001, Bostr.7867s0966,
Bostr.25219s0483, Bostr.25542s0163, Bostr.5325s0104, Bostr.0568s0133, Bostr.20129s0388, Bostr.5325s0019, Bostr.7200s0005, Bostr.19412s0001, Bostr.0568s0383, Bostr.18351s0379, Bostr.19424s0921, Bostr.2570s0219, Bostr.0556s0787, Bostr.26833s0974, Bostr.10689s0120, Bostr.3751s0011, Bostr.3359s0180, Bostr.20903s0192, Bostr.13129s0177, Bostr.12302s0152, Bostr.29981s0002, Bostr.13129s0472, Bostr.26833s0285, Bostr.13671s0376, Bostr.13208s0003,
Bostr.30275s0231, Bostr.13129s0136, Bostr.18473s0060, Bostr.24513s0148, Bostr.26326s0036, Bostr.26833s0241, Bostr.26675s0177, Bostr.13175s0108, Bostr.0556s0592, Bostr.25463s0076, Bostr.7867s1407, Bostr.7867s0037, Bostr.11793s0072, Bostr.10273s0313, Bostr.10273s0017, Bostr.18351s0139, Bostr.7128s0551, Bostr.15697s0260, Bostr.10479s0001, Bostr.5022s0024, Bostr.13129s0320, Bostr.29223s0113, Bostr.6864s0004, Bostr.10273s0206, Bostr.0568s0094,
Bostr.2983s0110, Bostr.22252s0123, Bostr.13671s0368, Bostr.29514s0048, Bostr.12659s0189, Bostr.10199s0036, Bostr.7867s1394, Bostr.0697s0054, Bostr.30275s0447, Bostr.26675s0372, Bostr.0597s0072, Bostr.14018s0001, Bostr.0556s0184, Bostr.17584s0022, Bostr.18351s0391, Bostr.26675s0069, Bostr.2128s0007, Bostr.7867s0844, Bostr.29827s0094, Bostr.7128s0003, Bostr.0568s0472, Bostr.27895s0152, Bostr.9928s0006, Bostr.24399s0051, Bostr.7903s0096,
Bostr.2983s0101, Bostr.2983s0144, Bostr.25542s0113, Bostr.7867s1445, Bostr.13158s0287, Bostr.17584s0023, Bostr.13208s0050, Bostr.0556s0740, Bostr.3148s0225, Bostr.23794s0127, Bostr.15774s0280, Bostr.26326s0125, Bostr.15774s0142, Bostr.15697s0243, Bostr.30057s0080, Bostr.2618s0044, Bostr.19424s0954, Bostr.28625s0255, Bostr.11774s0005, Bostr.20903s0071, Bostr.30275s0132, Bostr.0597s0146, Bostr.26833s0289, Bostr.3148s0216, Bostr.26833s0884,
Bostr.13129s0157, Bostr.7128s0413, Bostr.2570s0075, Bostr.2570s0249, Bostr.19424s0043, Bostr.29223s0031, Bostr.9638s0111, Bostr.27991s0161, Bostr.19424s0254, Bostr.19046s0064, Bostr.26959s0382, Bostr.7200s0185, Bostr.18351s0348, Bostr.17775s0032, Bostr.25463s0175, Bostr.23794s0719, Bostr.10273s0171, Bostr.13158s0361, Bostr.23794s0380, Bostr.2570s0015, Bostr.7128s0514, Bostr.13671s0346, Bostr.28625s0176, Bostr.10064s0002, Bostr.25219s0355,
Bostr.13158s0032, Bostr.20129s0455, Bostr.7867s1150, Bostr.21554s0018, Bostr.13671s0180, Bostr.14547s0023, Bostr.2021s0066, Bostr.27895s0147, Bostr.29827s0054, Bostr.29827s0058, Bostr.26833s0817, Bostr.26675s0328, Bostr.13129s0339, Bostr.26959s0370, Bostr.0568s0063, Bostr.20129s0268, Bostr.18351s0055, Bostr.6251s0052, Bostr.23794s0022, Bostr.6251s0075, Bostr.25463s0053, Bostr.13671s0452, Bostr.30057s0045, Bostr.7867s0129, Bostr.7867s1034,
Bostr.26527s0344, Bostr.8819s0105, Bostr.0556s0390, Bostr.25463s0317, Bostr.26833s0903, Bostr.18473s0334, Bostr.13671s0265, Bostr.0568s0108, Bostr.3359s0070, Bostr.20129s0182, Bostr.3148s0201, Bostr.7867s1378, Bostr.7867s0795, Bostr.0556s0668, Bostr.15654s0018, Bostr.27895s0080, Bostr.1040s0076, Bostr.26527s0236, Bostr.0556s0013, Bostr.12938s0001, Bostr.8819s0122, Bostr.21554s0014, Bostr.10199s0011, Bostr.26326s0175, Bostr.11488s0001,
Bostr.27991s0111, Bostr.6864s0228, Bostr.1774s0007, Bostr.6864s0008, Bostr.26527s0302, Bostr.3288s0147, Bostr.6864s0144, Bostr.21554s0013, Bostr.13129s0400, Bostr.3359s0146, Bostr.23794s0116, Bostr.28625s0119, Bostr.7128s0338, Bostr.0568s0297, Bostr.12659s0352, Bostr.7128s0062, Bostr.22157s0082, Bostr.29044s0090, Bostr.25993s0382, Bostr.19424s0932, Bostr.7867s0616, Bostr.3148s0097, Bostr.9638s0034, Bostr.3640s0170, Bostr.19424s0853,
Bostr.19416s0004, Bostr.0568s0277, Bostr.19424s0544, Bostr.25542s0076, Bostr.5252s0001, Bostr.26833s0800, Bostr.22252s0342, Bostr.24399s0077, Bostr.6773s0007, Bostr.13671s0003, Bostr.2128s0023, Bostr.7128s0437, Bostr.13083s0005, Bostr.27895s0109, Bostr.19424s1061, Bostr.30275s0251, Bostr.25463s0394, Bostr.1774s0017, Bostr.4824s0014, Bostr.10064s0045, Bostr.0568s0518, Bostr.29827s0127, Bostr.26833s0371, Bostr.26959s0177, Bostr.29246s0018,
Bostr.30275s0348, Bostr.20505s0141, Bostr.15774s0126, Bostr.18473s0089, Bostr.6864s0010, Bostr.10064s0006, Bostr.3359s0081, Bostr.13208s0047, Bostr.7305s0001, Bostr.25993s0179, Bostr.7867s0548, Bostr.29223s0093, Bostr.20505s0088, Bostr.29044s0004, Bostr.3359s0179, Bostr.5325s0114, Bostr.9638s0007, Bostr.13129s0315, Bostr.22252s0248, Bostr.26833s0240, Bostr.2128s0069, Bostr.2902s0352
